Organism: Amborella trichopoda
Source: MapMan bin assignment (PLAZA 5.0)

Genes assigned to this bin (1):
- ATR1127G108

MapMan bin: Protein biosynthesis > ribosome biogenesis > small ribosomal subunit (SSU) > SSU proteome > component RPS26
Identifier: 17.1.3.1.27
Parent bin: Protein biosynthesis > ribosome biogenesis > small ribosomal subunit (SSU) > SSU proteome
